Pathway: Citrate cycle (TCA cycle) - Pseudomonas fortuita
KEGG pathway pfou00020
Organism: Pseudomonas fortuita (Prokaryotes > Bacteria > other Gammaproteobacteria > Pseudomonas)
The steps and any description are KEGG's general ones. This genome's genes are matched to them by orthology.
Class: Metabolism > Carbohydrate metabolism

Citrate cycle (TCA cycle, Krebs cycle) (module M00009, complete in this genome)
1) Acetyl-CoA + Oxaloacetate <=> Citrate. Citrate + CoA <=> Acetyl-CoA + H2O + Oxaloacetate (R00351, EC 2.3.3.1, 2.3.3.5). Catalysed by citrate synthase: gltA (OZ911_20005); 2-methylcitrate synthase: prpC (OZ911_09845).
2) Citrate <=> Isocitrate. Citrate <=> cis-Aconitate + H2O (R01325, EC 4.2.1.3). Catalysed by aconitate hydratase 2 / 2-methylisocitrate dehydratase: acnB (OZ911_09865); aconitate hydratase A / 2-methylisocitrate dehydratase: acnA (OZ911_07960). Then: Isocitrate <=> cis-Aconitate + H2O (R01900, EC 4.2.1.3). Catalysed by aconitate hydratase 2 / 2-methylisocitrate dehydratase: acnB; aconitate hydratase A / 2-methylisocitrate dehydratase: acnA. Alternatively: Citrate <=> Isocitrate (R01324, EC 4.2.1.3). Catalysed by aconitate hydratase 2 / 2-methylisocitrate dehydratase: acnB; aconitate hydratase A / 2-methylisocitrate dehydratase: acnA.
3) Isocitrate => 2-Oxoglutarate. Isocitrate + NADP+ <=> Oxalosuccinate + NADPH + H+ (R01899, EC 1.1.1.42). Catalysed by isocitrate dehydrogenase: icd (OZ911_19170), OZ911_19175. Then: Oxalosuccinate <=> 2-Oxoglutarate + CO2 (R00268, EC 1.1.1.42). Catalysed by isocitrate dehydrogenase: icd, OZ911_19175. Alternatively: Isocitrate + NADP+ <=> 2-Oxoglutarate + CO2 + NADPH + H+ (R00267, EC 1.1.1.42). Catalysed by isocitrate dehydrogenase: icd, OZ911_19175.
4) 2-Oxoglutarate + Enzyme N6-(lipoyl)lysine => [Dihydrolipoyllysine-residue succinyltransferase] S-succinyldihydrolipoyllysine. 2-Oxoglutarate + Thiamin diphosphate <=> 3-Carboxy-1-hydroxypropyl-ThPP + CO2 (R00621, EC 1.2.4.2). Catalysed by 2-oxoglutarate dehydrogenase E1 component: OZ911_19980. Then: 3-Carboxy-1-hydroxypropyl-ThPP + Enzyme N6-(lipoyl)lysine <=> [Dihydrolipoyllysine-residue succinyltransferase] S-succinyldihydrolipoyllysine + Thiamin diphosphate (R03316, EC 1.2.4.2). Catalysed by 2-oxoglutarate dehydrogenase E1 component: OZ911_19980. Alternatively: 2-Oxoglutarate + Enzyme N6-(lipoyl)lysine <=> [Dihydrolipoyllysine-residue succinyltransferase] S-succinyldihydrolipoyllysine + CO2 (R01700, EC 1.2.4.2). Catalysed by 2-oxoglutarate dehydrogenase E1 component: OZ911_19980.
5) [Dihydrolipoyllysine-residue succinyltransferase] S-succinyldihydrolipoyllysine <=> Succinyl-CoA + Enzyme N6-(dihydrolipoyl)lysine. Succinyl-CoA + Enzyme N6-(dihydrolipoyl)lysine <=> CoA + [Dihydrolipoyllysine-residue succinyltransferase] S-succinyldihydrolipoyllysine (R02570, EC 2.3.1.61). Catalysed by 2-oxoglutarate dehydrogenase E2 component (dihydrolipoamide succinyltransferase): odhB (OZ911_19975).
6) Enzyme N6-(dihydrolipoyl)lysine <=> Enzyme N6-(lipoyl)lysine. Enzyme N6-(dihydrolipoyl)lysine + NAD+ <=> Enzyme N6-(lipoyl)lysine + NADH + H+ (R07618, EC 1.8.1.4). Catalysed by dihydrolipoyl dehydrogenase: lpdA (OZ911_19970), lpdA (OZ911_21055), lpdA (OZ911_28600).
7) Succinyl-CoA <=> Succinate. ATP + Succinate + CoA <=> ADP + Orthophosphate + Succinyl-CoA (R00405, EC 6.2.1.5). Catalysed by succinyl-CoA synthetase alpha subunit: sucD (OZ911_19960); succinyl-CoA synthetase beta subunit: sucC (OZ911_19965). Alternatively: Succinyl-CoA + Acetate <=> Acetyl-CoA + Succinate (R10343, EC 2.8.3.18). Catalysed by succinyl-CoA:acetate CoA-transferase: OZ911_00780.
8) Succinate <=> Fumarate. Quinone + Succinate <=> Hydroquinone + Fumarate (R02164, EC 1.3.5.1). Catalysed by succinate dehydrogenase flavoprotein subunit: sdhA (OZ911_19990); succinate dehydrogenase iron-sulfur subunit: OZ911_19985; succinate dehydrogenase cytochrome b subunit: sdhC (OZ911_20000); succinate dehydrogenase membrane anchor subunit: sdhD (OZ911_19995).
9) Fumarate <=> (S)-Malate. (S)-Malate <=> Fumarate + H2O (R01082, EC 4.2.1.2). Catalysed by fumarate hydratase, class I: OZ911_23385; fumarate hydratase, class II: OZ911_04655, OZ911_06360.
10) (S)-Malate => Oxaloacetate. (S)-Malate + NAD+ <=> Oxaloacetate + NADH + H+ (R00342, EC 1.1.1.37). Catalysed by malate dehydrogenase: OZ911_03465. Alternatively: (S)-Malate + Quinone <=> Oxaloacetate + Hydroquinone (R00361, EC 1.1.5.4). Catalysed by malate dehydrogenase (quinone): mqo (OZ911_03870), mqo (OZ911_13300), mqo (OZ911_21830).

Pyruvate oxidation, pyruvate => acetyl-CoA (module M00307, complete in this genome)
1) Pyruvate + Thiamin diphosphate => 2-(alpha-Hydroxyethyl)thiamine diphosphate. Pyruvate + Thiamin diphosphate <=> 2-(alpha-Hydroxyethyl)thiamine diphosphate + CO2 (R00014, EC 1.2.4.1). Catalysed by pyruvate dehydrogenase E1 component: aceE (OZ911_01815), aceE (OZ911_14445).
2) 2-(alpha-Hydroxyethyl)thiamine diphosphate + Enzyme N6-(lipoyl)lysine <=> [Dihydrolipoyllysine-residue acetyltransferase] S-acetyldihydrolipoyllysine + Thiamin diphosphate (R03270, EC 1.2.4.1). Catalysed by pyruvate dehydrogenase E1 component: aceE.
3) [Dihydrolipoyllysine-residue acetyltransferase] S-acetyldihydrolipoyllysine <=> Acetyl-CoA + Enzyme N6-(dihydrolipoyl)lysine. Acetyl-CoA + Enzyme N6-(dihydrolipoyl)lysine <=> CoA + [Dihydrolipoyllysine-residue acetyltransferase] S-acetyldihydrolipoyllysine (R02569, EC 2.3.1.12). Catalysed by pyruvate dehydrogenase E2 component (dihydrolipoyllysine-residue acetyltransferase): aceF (OZ911_01810), OZ911_02985.
  Alternative to steps 1-3: Pyruvate => Acetyl-CoA. Pyruvate + CoA + NAD+ <=> Acetyl-CoA + CO2 + NADH + H+ (R00209, EC 1.2.1.104). Catalysed by pyruvate dehydrogenase E1 component: aceE; dihydrolipoyl dehydrogenase: lpdA; pyruvate dehydrogenase E2 component (dihydrolipoyllysine-residue acetyltransferase): aceF, OZ911_02985.
4) Enzyme N6-(dihydrolipoyl)lysine <=> Enzyme N6-(lipoyl)lysine. Reaction R07618 (lpdA), as in step 6 of module M00009.

Further reactions
  Oxaloacetate => Phosphoenolpyruvate. ATP + Oxaloacetate <=> ADP + Phosphoenolpyruvate + CO2 (R00341, EC 4.1.1.49). Catalysed by phosphoenolpyruvate carboxykinase (ATP): OZ911_01355.
  Pyruvate => Oxaloacetate. ATP + Pyruvate + HCO3- <=> ADP + Orthophosphate + Oxaloacetate (R00344, EC 6.4.1.1). Catalysed by pyruvate carboxylase subunit A: OZ911_28495; pyruvate carboxylase subunit B: oadA (OZ911_28490).

Modules complete in this genome
  Citrate cycle, first carbon oxidation, oxaloacetate => 2-oxoglutarate (M00010)
  Citrate cycle, second carbon oxidation, 2-oxoglutarate => oxaloacetate (M00011)
  Gluconeogenesis, oxaloacetate => fructose-6P (M00003)
  Citrate cycle (TCA cycle, Krebs cycle) (M00009)
  Pyruvate oxidation, pyruvate => acetyl-CoA (M00307)
  Methylcitrate cycle (M00982)
